Organism: Homo sapiens
Evidence: text mining, prediction, high-throughput screens or automatic expansion of pathway diagrams; not curated as such by hand

Text-mined or predicted regulation:
1. Transcription factors without a cited paper, each regulates transcription of [this gene product]: CTCF, ESR1, ETS1, FOS, STAT1, TFAP2C [PAZAR, DoRothEA confidence D]; EGR1 [ENCODE-proximal, PAZAR, DoRothEA confidence D]

Target: SPATA24
Identifier: Q86W54
Protein name: Spermatogenesis-associated protein 24